Pathway: Amino sugar and nucleotide sugar metabolism - Actinoplanes sp. SE50
KEGG pathway acts00520
Organism: Actinoplanes sp. SE50 (Prokaryotes > Bacteria > Actinomycetota > Actinoplanes)
The steps and any description are KEGG's general ones. This genome's genes are matched to them by orthology.
Class: Metabolism > Glycan biosynthesis and metabolism

[UDP-MurNAc biosynthesis, Fru-6P => UDP-MurNAc (module M00995, complete in this genome)]
1. D-Fructose 6-phosphate => D-Glucosamine 6-phosphate. L-Glutamine + D-Fructose 6-phosphate <=> L-Glutamate + D-Glucosamine 6-phosphate (R00768, EC 2.6.1.16). Catalysed by glutamine---fructose-6-phosphate transaminase (isomerizing): ACWT_0721, ACWT_7434.
2. D-Glucosamine 6-phosphate <=> alpha-D-Glucosamine 1-phosphate. alpha-D-Glucosamine 1-phosphate <=> D-Glucosamine 6-phosphate (R02060, EC 5.4.2.10). Catalysed by phosphoglucosamine mutase: ACWT_0718.
3. alpha-D-Glucosamine 1-phosphate => N-Acetyl-alpha-D-glucosamine 1-phosphate. Acetyl-CoA + alpha-D-Glucosamine 1-phosphate <=> CoA + N-Acetyl-alpha-D-glucosamine 1-phosphate (R05332, EC 2.3.1.157). Catalysed by bifunctional UDP-N-acetylglucosamine pyrophosphorylase / glucosamine-1-phosphate N-acetyltransferase: ACWT_7658.
4. N-Acetyl-alpha-D-glucosamine 1-phosphate => UDP-N-acetyl-alpha-D-glucosamine. UTP + N-Acetyl-alpha-D-glucosamine 1-phosphate <=> Diphosphate + UDP-N-acetyl-alpha-D-glucosamine (R00416, EC 2.7.7.23). Catalysed by bifunctional UDP-N-acetylglucosamine pyrophosphorylase / glucosamine-1-phosphate N-acetyltransferase: ACWT_7658.
5. UDP-N-acetyl-alpha-D-glucosamine => UDP-N-acetyl-3-(1-carboxyvinyl)-D-glucosamine. Phosphoenolpyruvate + UDP-N-acetyl-alpha-D-glucosamine <=> UDP-N-acetyl-3-(1-carboxyvinyl)-D-glucosamine + Orthophosphate (R00660, EC 2.5.1.7). Catalysed by UDP-N-acetylglucosamine 1-carboxyvinyltransferase: ACWT_1512, ACWT_7308.
6. UDP-N-acetyl-3-(1-carboxyvinyl)-D-glucosamine => UDP-N-acetylmuramate. UDP-N-acetylmuramate + NAD+ <=> UDP-N-acetyl-3-(1-carboxyvinyl)-D-glucosamine + NADH + H+ (R03191, EC 1.3.1.98). Catalysed by UDP-N-acetylmuramate dehydrogenase: ACWT_7808. Alternatively: UDP-N-acetylmuramate + NADP+ <=> UDP-N-acetyl-3-(1-carboxyvinyl)-D-glucosamine + NADPH + H+ (R03192, EC 1.3.1.98). Catalysed by UDP-N-acetylmuramate dehydrogenase: ACWT_7808.

[UDP-Glc biosynthesis, Glc => UDP-Glc (module M00549, complete in this genome)]
1. alpha-D-Glucose => alpha-D-Glucose 6-phosphate. ATP + alpha-D-Glucose <=> ADP + alpha-D-Glucose 6-phosphate (R01786, EC 2.7.1.2). Catalysed by glucokinase: ACWT_1552, ACWT_4984, ACWT_7867. Alternatively: Polyphosphate + alpha-D-Glucose <=> Polyphosphate + alpha-D-Glucose 6-phosphate (R02189, EC 2.7.1.63). Catalysed by polyphosphate glucokinase: ACWT_5196, ACWT_6909.
2. alpha-D-Glucose 6-phosphate <=> D-Glucose 1-phosphate. D-Glucose 1-phosphate <=> alpha-D-Glucose 6-phosphate (R00959, EC 5.4.2.2). Catalysed by phosphoglucomutase: ACWT_2676.
3. D-Glucose 1-phosphate <=> UDP-glucose. UTP + D-Glucose 1-phosphate <=> Diphosphate + UDP-glucose (R00289, EC 2.7.7.9). Catalysed by UTP--glucose-1-phosphate uridylyltransferase: ACWT_7680.

[GDP-Man biosynthesis, Fru-6P => GDP-Man (module M01000, complete in this genome)]
1. D-Fructose 6-phosphate <=> D-Mannose 6-phosphate. D-Mannose 6-phosphate <=> D-Fructose 6-phosphate (R00772, EC 5.3.1.8). Catalysed by mannose-6-phosphate isomerase: ACWT_0945, ACWT_6088.
2. D-Mannose 6-phosphate <=> D-Mannose 1-phosphate (R01818, EC 5.4.2.8). Catalysed by phosphomannomutase: ACWT_0941, ACWT_7609.
3. D-Mannose 1-phosphate <=> GDP-mannose. GTP + D-Mannose 1-phosphate <=> Diphosphate + GDP-mannose (R00885, EC 2.7.7.13). Catalysed by mannose-1-phosphate guanylyltransferase: ACWT_0926.

[UDP-Gal biosynthesis, Gal => UDP-Gal (module M00554, complete in this genome)]
1. alpha-D-Galactose => alpha-D-Galactose 1-phosphate. ATP + alpha-D-Galactose <=> ADP + alpha-D-Galactose 1-phosphate (R01092, EC 2.7.1.6). Catalysed by galactokinase: ACWT_7648.
2. alpha-D-Galactose 1-phosphate <=> UDP-alpha-D-galactose. UDP-glucose + alpha-D-Galactose 1-phosphate <=> D-Glucose 1-phosphate + UDP-alpha-D-galactose (R00955, EC 2.7.7.12). Catalysed by UDPglucose--hexose-1-phosphate uridylyltransferase: ACWT_0784.

[Further reactions]
* N-Acetylmuramic acid 6-phosphate => N-Acetylmuramate. N-Acetylmuramic acid 6-phosphate + H2O <=> N-Acetylmuramate + Orthophosphate (R11785, EC 3.1.3.105). Catalysed by N-acetyl-D-muramate 6-phosphate phosphatase: ACWT_6908.
* UDP-glucose => UDP-glucuronate. UDP-glucose + H2O + 2 NAD+ <=> UDP-glucuronate + 2 NADH + 2 H+ (R00286, EC 1.1.1.22). Catalysed by UDPglucose 6-dehydrogenase: ACWT_2454, ACWT_2973.
* UDP-glucose <=> UDP-alpha-D-galactose (R00291, EC 5.1.3.2). Catalysed by UDP-glucose 4-epimerase: ACWT_0515, ACWT_7647, ACWT_7740.
* UDP-N-acetyl-alpha-D-glucosamine <=> UDP-N-acetyl-D-mannosamine (R00420, EC 5.1.3.14). Catalysed by UDP-N-acetylglucosamine 2-epimerase (non-hydrolysing): ACWT_8024.
* Chitin => N-Acetyl-D-glucosamine. Chitin + H2O <=> N-Acetyl-D-glucosamine + Chitin (R01206, EC 3.2.1.14). Catalysed by chitinase: ACWT_0488, ACWT_0562, ACWT_1425, ACWT_1575, ACWT_3923, ACWT_4968, ACWT_7368, ACWT_7392, ACWT_8083.
* N-Acetyl-D-glucosamine 6-phosphate => D-Glucosamine 6-phosphate. N-Acetyl-D-glucosamine 6-phosphate + H2O <=> D-Glucosamine 6-phosphate + Acetate (R02059, EC 3.5.1.25). Catalysed by N-acetylglucosamine-6-phosphate deacetylase: ACWT_7868.
* Chitosan => D-Glucosaminide. Chitosan + H2O <=> D-Glucosaminide + Chitosan (R02833, EC 3.2.1.132). Catalysed by chitosanase: ACWT_2028, ACWT_7449.
* Chitin => Chitobiose. Chitin + H2O <=> Chitobiose + Chitin (R02334, EC 3.2.1.14). Catalysed by chitinase: ACWT_0488, ACWT_0562, ACWT_1425, ACWT_1575, ACWT_3923, ACWT_4968, ACWT_7368, ACWT_7392, ACWT_8083.
* Chitobiose => N-Acetyl-D-glucosamine. Chitobiose + H2O <=> 2 N-Acetyl-D-glucosamine (R00022, EC 3.2.1.52). Catalysed by beta-N-acetylhexosaminidase: ACWT_1399, ACWT_6438, ACWT_7279; hexosaminidase: ACWT_1124, ACWT_4843, ACWT_6377.
* N-Acetylmuramic acid 6-phosphate <=> N-Acetyl-D-glucosamine 6-phosphate. (R)-Lactate + N-Acetyl-D-glucosamine 6-phosphate <=> N-Acetylmuramic acid 6-phosphate + H2O (R08555, EC 4.2.1.126). Catalysed by N-acetylmuramic acid 6-phosphate etherase: ACWT_3067.
* alpha-D-Glucose 6-phosphate <=> beta-D-Fructose 6-phosphate (R02740, EC 5.3.1.9). Catalysed by glucose-6-phosphate isomerase: ACWT_2568.
* alpha-D-Glucose 6-phosphate <=> D-Fructose 6-phosphate (R13199, EC 5.3.1.9). Catalysed by glucose-6-phosphate isomerase: ACWT_2568.
* D-Glucose 1-phosphate <=> ADP-glucose. ATP + D-Glucose 1-phosphate <=> Diphosphate + ADP-glucose (R00948, EC 2.7.7.27). Catalysed by glucose-1-phosphate adenylyltransferase: ACWT_4965.
* D-Glucose 1-phosphate => dTDP-glucose. dTTP + D-Glucose 1-phosphate <=> Diphosphate + dTDP-glucose (R02328, EC 2.7.7.24). Catalysed by glucose-1-phosphate thymidylyltransferase: ACWT_2970, ACWT_3554.
* Arabinan => L-Arabinose. Arabinan + H2O <=> Arabinan + L-Arabinose (R01762, EC 3.2.1.55). Catalysed by alpha-L-arabinofuranosidase: ACWT_6885; arabinoxylan arabinofuranohydrolase: ACWT_2538; non-reducing end alpha-L-arabinofuranosidase: ACWT_2807, ACWT_4598, ACWT_4610, ACWT_4611.
* D-Fructose => D-Fructose 6-phosphate. ATP + D-Fructose <=> ADP + D-Fructose 6-phosphate (R00760, EC 2.7.1.4). Catalysed by fructokinase: ACWT_1785, ACWT_3738.

[Modules complete in this genome]
* UDP-Glc biosynthesis, Glc => UDP-Glc (M00549)
* UDP-Gal biosynthesis, Gal => UDP-Gal (M00554)
* UDP-GlcNAc biosynthesis, prokaryotes, Fru-6P => UDP-GlcNAc (M00909)
* UDP-MurNAc biosynthesis, Fru-6P => UDP-MurNAc (M00995)
* GDP-Man biosynthesis, Fru-6P => GDP-Man (M01000)
